Organism: Acinetobacter silvestris. Proteins placed by automatic annotation (unreviewed entries).

Sub-pathway: acetyl-CoA from acetate
Step 1 of 2: acetate kinase (EC 2.7.2.1). Genes: ackA (B9T28_10990, A0A1Y3CHT9)
  acetate + ATP = acetyl phosphate + ADP [RHEA:11352]
Step 2 of 2: phosphate acetyltransferase (EC 2.3.1.8). Genes: B9T28_10985 (A0A1Y3CFN6)
  acetyl-CoA + phosphate = acetyl phosphate + CoA [RHEA:19521]

Pathway: acetyl-CoA biosynthesis (metabolic intermediate biosynthesis) in Acinetobacter silvestris.
